A KEGG organism pathway
Organism: Dreissena polymorpha (zebra mussel) (Eukaryotes > Animals > other Protostomes > Mollusks)
Projected from a reference pathway through KEGG orthologs, so not all of it need apply to this organism.

## Genes
* 127874600: cytoplasmic dynein 1 heavy chain 1-like isoform X1 [K10413]
* 127877136: LOW QUALITY PROTEIN: cytoplasmic dynein 2 heavy chain 1-like [K10414]
* 127867751: cytoplasmic dynein 1 intermediate chain 2-like isoform X1 [K10415]
* 127845058: cytoplasmic dynein 1 light intermediate chain 2-like isoform X1 [K10416]
* 127873897: cytoplasmic dynein 2 light intermediate chain 1-like [K10417]
* 127834166: dynein light chain 1, cytoplasmic [K10418]
* 127834179: dynein light chain 1, cytoplasmic-like [K10418]
* 127858552: dynein light chain roadblock-type 2 isoform X1 [K10419]
* 127848843: dynein light chain Tctex-type 1 [K10420]
* 127849716: dynein light chain Tctex-type protein 2B-like [K25421]
* 127853053: dynein light chain Tctex-type 5-like [K25421]
* 127872188: dynein light chain Tctex-type protein 2B-like [K25421]
* 127860509: dynein light chain Tctex-type 5-like [K25421]
* 127877890: dynein light chain Tctex-type 5-B-like isoform X1 [K25421]
* 127862548: dynein light chain Tctex-type 5-B-like [K25421]
* 127844037: dynein axonemal heavy chain 5-like isoform X1 [K10408]
* 127881593: dynein axonemal heavy chain 12-like isoform X1 [K10408]
* 127844844: dynein axonemal heavy chain 5-like [K10408]
* 127865600: LOW QUALITY PROTEIN: dynein axonemal heavy chain 6-like [K10408]
* 127847106: dynein axonemal heavy chain 2-like isoform X1 [K10408]
* 127867445: dynein axonemal heavy chain 3-like isoform X1 [K10408]
* 127867479: dynein axonemal heavy chain 3-like isoform X1 [K10408]
* 127848498: dynein axonemal heavy chain 7-like isoform X1 [K10408]
* 127849058: LOW QUALITY PROTEIN: dynein axonemal heavy chain 7-like [K10408]
* 127869329: dynein beta chain, ciliary-like [K10408]
* 127850592: LOW QUALITY PROTEIN: dynein axonemal heavy chain 10-like [K10408]
* 127850763: dynein axonemal heavy chain 8-like isoform X1 [K10408]
* 127851858: LOW QUALITY PROTEIN: dynein axonemal heavy chain 1-like [K10408]
* 127853551: LOW QUALITY PROTEIN: dynein axonemal heavy chain 5-like [K10408]
* 127874702: LOW QUALITY PROTEIN: dynein axonemal heavy chain 6-like [K10408]
* 127880583: dynein axonemal heavy chain 3-like [K10408]
* 127877491: dynein intermediate chain 2, ciliary-like isoform X1 [K10409]
* 127847080: dynein intermediate chain 3, ciliary-like [K11143]
* 127847488: dynein intermediate chain 3, ciliary-like [K11143]
* 127863139: dynein axonemal intermediate chain 3-like isoform X1 [K24722]
* 127850206: dynein axonemal intermediate chain 4-like isoform X1 [K24723]
* 127857989: 33 kDa inner dynein arm light chain, axonemal [K10410]
* 127866949: dynein axonemal light chain 1-like isoform X1 [K10411]
* 127871762: dynein axonemal light chain 1-like isoform X1 [K10411]
* 127874867: dynein axonemal light chain 1-like isoform X1 [K10411]
* 127874868: dynein axonemal light chain 1-like [K10411]
* 127866290: dynein axonemal light chain 4-like [K10412]
* 127871107: dynactin subunit 1-like isoform X1 [K04648]
* 127871109: dynactin subunit 1-like isoform X1 [K04648]
* 127856076: dynactin subunit 2-like isoform X1 [K10424]
* 127876338: dynactin subunit 3-like isoform X1 [K10425]
* 127868471: dynactin subunit 4-like [K10426]
* 127868712: dynactin subunit 5-like isoform X1 [K10427]
* 127868738: dynactin subunit 5-like isoform X1 [K10427]
* 127832347: dynactin subunit 6-like [K10428]
* 127842514: alpha-centractin [K16575]
* 127871285: actin-related protein 10-like isoform X1 [K16576]
* 127832474: F-actin-capping protein subunit alpha-like [K10364]
* 127880688: F-actin-capping protein subunit beta-like [K10365]
* 127855021: bicaudal D-related protein homolog [K16756]
* 127855030: bicaudal D-related protein homolog [K16756]
* 127861437: protein Hook homolog 3-like isoform X1 [K16536]
* 127865096: tubulin alpha-1A chain-like [K07374]
* 127865116: tubulin alpha-1A chain-like [K07374]
* 127882443: tubulin alpha-1A chain-like [K07374]
* 127848022: tubulin alpha-1A chain [K07374]
* 127851016: tubulin alpha-1C chain [K07374]
* 127854425: tubulin alpha-3 chain-like [K07374]
* 127855948: tubulin alpha-1 chain-like [K07374]
* 127857019: tubulin alpha chain, testis-specific [K07374]
* 127857721: tubulin alpha-8 chain-like [K07374]
* 127879521: tubulin alpha-3 chain-like [K07374]
* 127842092: tubulin alpha-8 chain-like [K07374]
* 127851292: tubulin beta chain-like isoform X1 [K07375]
* 127833570: tubulin beta-4B chain-like [K07375]
* 127833825: tubulin beta chain [K07375]
* 127834102: tubulin beta chain-like [K07375]
* 127834226: tubulin beta-4B chain-like [K07375]
* 127834335: tubulin beta-4B chain-like [K07375]
* 127876095: tubulin beta chain-like [K07375]
* 127876097: tubulin beta-4B chain-like [K07375]
* 127876098: tubulin beta-4B chain-like [K07375]
* 127876099: tubulin beta chain-like [K07375]
* 127876696: tubulin beta chain-like [K07375]
* 127839742: tubulin beta-2 chain-like [K07375]
* 127862297: tubulin beta chain-like [K07375]
* 127854841: tubulin gamma-1 chain [K10389]
* 127857795: tubulin epsilon chain-like [K10391]
* 127837540: kinesin heavy chain-like isoform X1 [K10396; EC 5.6.1.3]
* 127875364: LOW QUALITY PROTEIN: kinesin light chain-like [K10407]
* 127877351: kinesin-like protein KIF3A [K10394]
* 127842369: kinesin-II 95 kDa subunit-like [K20196]
* 127837331: kinesin-associated protein 3-like [K25388]
* 127838909: kinesin-associated protein 3-like [K25388]
* 127842225: kinesin-like protein KIF17 isoform X1 [K20198]
* 127871600: kinesin-like protein unc-104 isoform X1 [K10392]
* 127857789: kinesin-like protein KIF13B isoform X1 [K17914]
* 127833526: kinesin-like protein KIF14 isoform X1 [K17915]
* 127879230: chromosome-associated kinesin KIF4-like [K10395]
* 127838484: LOW QUALITY PROTEIN: kinesin-like protein KIF27 [K24186]
* 127841516: LOW QUALITY PROTEIN: kinesin-like protein KIF27 [K24186]
* 127841759: kinesin-like protein KIF11 isoform X1 [K10398]
* 127841766: kinesin-like protein KIF11 isoform X1 [K10398]
* 127865649: kinesin-like protein KIF23 isoform X1 [K17387]
* 127866364: kinesin-like protein KIF19 isoform X1 [K26157]
* 127874959: kinesin-like protein KIF6 isoform X1 [K10397]
* 127857843: kinesin-like protein KIF9 isoform X1 [K10397]
* 127831690: kinesin-like protein KIF22 [K10403]
* 127844603: kinesin-like protein KIF15 isoform X1 [K10400]
* 127859865: kinesin-like protein KIF2A isoform X1 [K10393]
* 127856564: carboxy-terminal kinesin 2-like [K10405; EC 5.6.1.4]
* 127850951: kinesin-like protein KIF25 isoform X1 [K18627]
* 127850028: unconventional myosin-Ic-like isoform X1 [K10356]
* 127856167: unconventional myosin-Id-like [K10356]
* 127875897: unconventional myosin-Ie-like isoform X1 [K10356]
* 127861278: unconventional myosin-Ib-like [K10356]
* 127849330: myosin-IIIb-like isoform X1 [K08834; EC 2.7.11.1]
* 127867079: unconventional myosin-Va-like isoform X1 [K10357]
* 127831987: unconventional myosin-VI-like isoform X1 [K10358]
* 127833513: myosin-VIIa-like isoform X1 [K10359]
* 127834201: myosin-VIIa-like isoform X1 [K10359]
* 127879691: unconventional myosin-IXa-like isoform X1 [K10360]
* 127869864: unconventional myosin-XVIIIa-like isoform X1 [K10362]
* 127871385: unconventional myosin-XIX-like isoform X1 [K25838]
* 127848373: myosin heavy chain, striated muscle-like [K24220]
* 127848949: myosin heavy chain, striated muscle-like [K24220]
* 127848375: myosin heavy chain, striated muscle-like [K17751]
* 127868889: LOW QUALITY PROTEIN: myosin heavy chain, striated muscle-like [K17751]
* 127868903: myosin heavy chain, striated muscle-like isoform X1 [K17751]
* 127866605: myosin heavy chain, non-muscle-like isoform X1 [K10352]
* 127859343: myosin-2 essential light chain-like [K12751]
* 127861402: myosin regulatory light polypeptide 9-like [K12755, K12757]
* 127843268: myosin regulatory light chain, smooth muscle isoform X1 [K12757]
* 127844367: actin, cytoplasmic 1-like [K05692]
* 127873969: actin, cytoplasmic-like [K05692]
* 127838572: actin, adductor muscle-like [K05692]
* 127861375: actin, cytoplasmic isoform X1 [K05692]
* 127872825: actin-3-like isoform X1 [K10355]
* 127879713: uncharacterized protein LOC127879713 [K05865]
* 127869716: troponin T, skeletal muscle-like isoform X1 [K12046]
* 127880004: tropomyosin isoform X1 [K10373]

This pathway is Motor proteins - Dreissena polymorpha (zebra mussel).
KEGG pathway dpol04814
Class: Cellular Processes > Cell motility
